Cobalamin transport and metabolism - Pullulanibacillus sp. KACC 23026
KEGG pathway puk04980
Organism: Pullulanibacillus sp. KACC 23026 (Prokaryotes > Bacteria > Bacilli > Pullulanibacillus)
The steps and any description are KEGG's general ones. This genome's genes are matched to them by orthology.
Class: Organismal Systems > Digestive system

Interactions and regulation (reference wiring, genes placed by orthology)
PU629_19540 [MMAB] activates Cob(II)alamin by binding.

Genes
PU629_19540: cob(I)yrinic acid a,c-diamide adenosyltransferase [K00798; EC 2.5.1.17]
metH (PU629_08530): methionine synthase [K00548; EC 2.1.1.13]
